Organism: Bipolaris victoriae FI3. Proteins placed by automatic annotation (unreviewed entries).

Member: tetrahydrofolate synthase (EC 6.3.2.17). Genes: COCVIDRAFT_42651 (W7E2Q5), COCVIDRAFT_35495 (W7F050)
  (6S)-5,6,7,8-tetrahydrofolyl-(gamma-L-Glu)(n) + L-glutamate + ATP = (6S)-5,6,7,8-tetrahydrofolyl-(gamma-L-Glu)(n+1) + ADP + phosphate + H(+) [RHEA:10580]
Other members. Genes: COCVIDRAFT_98438 (W7EAE2)

Pathway: tetrahydrofolylpolyglutamate biosynthesis (cofactor biosynthesis) in Bipolaris victoriae FI3.
